Organism: Miscanthus sinensis
Source: MapMan bin assignment (PLAZA 5.0)

Genes assigned to this bin (4):
Misin07G069400 Misin13G014400 Misin13G014900 Misin07G187800

MapMan bin: Protein biosynthesis > organelle machinery > plastidial ribosome > small ribosomal subunit proteome > component psRPS21 or mtRPS21
Identifier: 17.7.2.2.21
Parent bin: Protein biosynthesis > organelle machinery > plastidial ribosome > small ribosomal subunit proteome
